A KEGG organism pathway
Organism: Arvicola amphibius (Eurasian water vole) (Eukaryotes > Animals > Mammals > Rodents)
Genes are placed on KEGG's reference pathway by orthology. The organism may not use every step.

Reaction sequence 1 (genes listed for only part of it):
1. L-Histidine => Urocanate. L-Histidine <=> Urocanate + Ammonia (R01168, EC 4.3.1.3). Catalysed by histidine ammonia-lyase: Hal (119803714).
2. Urocanate => 4-Imidazolone-5-propanoate. 4-Imidazolone-5-propanoate <=> Urocanate + H2O (R02914, EC 4.2.1.49). Catalysed by urocanate hydratase: Uroc1 (119806763).
3. 4-Imidazolone-5-propanoate => N-Formimino-L-glutamate. 4-Imidazolone-5-propanoate + H2O <=> N-Formimino-L-glutamate (R02288, EC 3.5.2.7). Catalysed by imidazolonepropionase: Amdhd1 (119803716).
4. N-Formimino-L-glutamate => N-Formyl-L-glutamate. Reaction R02286. No gene is listed for this step.
5. N-Formyl-L-glutamate => L-Glutamate. Reaction R00525. No gene is listed for this step.
Alternative to steps 4-5: N-Formimino-L-glutamate <=> L-Glutamate. 5-Formiminotetrahydrofolate + L-Glutamate <=> Tetrahydrofolate + N-Formimino-L-glutamate (R02287, EC 2.1.2.5). Catalysed by glutamate formiminotransferase / formiminotetrahydrofolate cyclodeaminase: Ftcd (119822810).

Further reactions:
N(pi)-Methyl-L-histidine => beta-Alanyl-N(pi)-methyl-L-histidine. ATP + N(pi)-Methyl-L-histidine + beta-Alanine <=> ADP + Orthophosphate + beta-Alanyl-N(pi)-methyl-L-histidine (R03286, EC 6.3.2.11). Catalysed by carnosine synthase: Carns1 (119805188).
beta-Alanyl-N(pi)-methyl-L-histidine => N(pi)-Methyl-L-histidine. beta-Alanyl-N(pi)-methyl-L-histidine + H2O <=> beta-Alanine + N(pi)-Methyl-L-histidine (R03288, EC 3.4.13.20). Catalysed by beta-Ala-His dipeptidase: Cndp1 (119814477).
Imidazole-4-acetaldehyde => Imidazole-4-acetate. Imidazole-4-acetaldehyde + NAD+ + H2O <=> Imidazole-4-acetate + NADH + H+ (R04065, EC 1.2.1.3). Catalysed by aldehyde dehydrogenase (NAD+): Aldh2 (119824589), Aldh3a2 (119811679), Aldh1b1 (119826768); aldehyde dehydrogenase family 9 member A1: Aldh9a1 (119827527); aldehyde dehydrogenase family 7 member A1: Aldh7a1 (119814178).
N-Formyl-L-aspartate => L-Aspartate. N-Formyl-L-aspartate + H2O <=> Formate + L-Aspartate (R00526, EC 3.5.1.15). Catalysed by aspartoacylase: Aspa (119811979).
L-Histidine => Carnosine. ATP + L-Histidine + beta-Alanine <=> ADP + Orthophosphate + Carnosine (R01164, EC 6.3.2.11). Catalysed by carnosine synthase: Carns1.
Carnosine => L-Histidine. Carnosine + H2O <=> beta-Alanine + L-Histidine (R01166, EC 3.4.13.18, 3.4.13.20). Catalysed by beta-Ala-His dipeptidase: Cndp1; cytosolic nonspecific dipeptidase: Cndp2 (119815020).
L-Histidine => Histamine. L-Histidine <=> Histamine + CO2 (R01167, EC 4.1.1.22). Catalysed by histidine decarboxylase: Hdc (119814181).
Histamine => Imidazole-4-acetaldehyde. Histamine + Oxygen + H2O <=> Imidazole-4-acetaldehyde + Ammonia + Hydrogen peroxide (R02150, EC 1.4.3.22). Catalysed by diamine oxidase: 119807867, 119807862, 119807917, 119807353.
Histamine => N-Methylhistamine. S-Adenosyl-L-methionine + Histamine <=> S-Adenosyl-L-homocysteine + N-Methylhistamine (R02155, EC 2.1.1.8). Catalysed by histamine N-methyltransferase: Hnmt (119819086).
N-Methylhistamine => Methylimidazole acetaldehyde. N-Methylhistamine + H2O + Oxygen <=> Methylimidazole acetaldehyde + Ammonia + Hydrogen peroxide (R04674, EC 1.4.3.22, 1.4.3.4). Catalysed by monoamine oxidase: Maob (119804577), Maoa (119804656); diamine oxidase: 119807867, 119807862, 119807917, 119807353.
Methylimidazole acetaldehyde => Methylimidazoleacetic acid. Methylimidazole acetaldehyde + NAD+ + H2O <=> Methylimidazoleacetic acid + NADH + H+ (R04996, EC 1.2.1.5). Catalysed by aldehyde dehydrogenase (NAD(P)+): Aldh3b1 (119814495), Aldh3b2 (119823135), Aldh3a1 (119812630).
Carnosine => beta-Alanyl-N(pi)-methyl-L-histidine. S-Adenosyl-L-methionine + Carnosine <=> S-Adenosyl-L-homocysteine + beta-Alanyl-N(pi)-methyl-L-histidine (R02144, EC 2.1.1.22). Catalysed by carnosine N-methyltransferase: Carnmt1 (119826584).

Compounds on the reference map, across all species:
L-Glutamate; 2-Oxoglutarate; L-Aspartate; 5-Phospho-alpha-D-ribose 1-diphosphate; L-Histidine; Carnosine; Histamine; N-Formimino-L-glutamate; Urocanate; L-Histidinol; N-Formyl-L-aspartate; N-Formyl-L-glutamate; L-Histidinol phosphate; N(pi)-Methyl-L-histidine; beta-Alanyl-N(pi)-methyl-L-histidine; 3-(Imidazol-4-yl)-2-oxopropyl phosphate; L-Histidinal; 1-(5-Phospho-D-ribosyl)-ATP; Phosphoribosyl-AMP; Imidazole-4-acetate; Imidazol-5-yl-pyruvate; N-Formimino-L-aspartate; 4-Imidazolone-5-propanoate; 1-(5-Phosphoribosyl)imidazole-4-acetate; D-erythro-1-(Imidazol-4-yl)glycerol 3-phosphate; 1-(5'-Phosphoribosyl)-5-amino-4-imidazolecarboxamide; 5-(5-Phospho-D-ribosylaminoformimino)-1-(5-phosphoribosyl)-imidazole-4-carboxamide; N-(5'-Phospho-D-1'-ribulosylformimino)-5-amino-1-(5''-phospho-D-ribosyl)-4-imidazolecarboxamide; N-Methylhistamine; Imidazole-4-acetaldehyde; (1-Ribosylimidazole)-4-acetate; 4-Imidazolone-5-acetate; 4-(beta-Acetylaminoethyl)imidazole; Hydantoin-5-propionate; Imidazole lactate; Ergothioneine; Thiourocanic acid; 4-Oxoglutaramate; Hercynine; Methylimidazole acetaldehyde; Methylimidazoleacetic acid; N-Carbamyl-L-glutamate; Isoglutamine; Formylisoglutamine; Dihydrourocanate; S-(Hercyn-2-yl)-L-cysteine S-oxide; gamma-L-Glutamyl-S-(hercyn-2-yl)-L-cysteine S-oxide

Name of this pathway: Histidine metabolism - Arvicola amphibius (Eurasian water vole)
KEGG pathway aamp00340
Class: Metabolism > Amino acid metabolism

Modules complete in this genome:
Histidine degradation, histidine => N-formiminoglutamate => glutamate (M00045)

Related pathways:
Pentose phosphate pathway; Purine metabolism; Alanine, aspartate and glutamate metabolism
